AMP biosynthesis via de novo pathway in Thermoactinomyces daqus

Class: Purine metabolism. Proteins placed by automatic annotation (unreviewed entries).

Sub-pathway: AMP from IMP
Step 1 of 2: adenylosuccinate synthase (EC 6.3.4.4). Genes: purA (H1164_03215, A0A7W1X8H1)
  IMP + L-aspartate + GTP = N(6)-(1,2-dicarboxyethyl)-AMP + GDP + phosphate + 2 H(+) [RHEA:15753]
Step 2 of 2: adenylosuccinate lyase (EC 4.3.2.2). Genes: purB (H1164_10610, A0A7W2AI19)
  (2S)-2-[5-amino-1-(5-phospho-beta-D-ribosyl)imidazole-4-carboxamido]succinate = 5-amino-1-(5-phospho-beta-D-ribosyl)imidazole-4-carboxamide + fumarate [RHEA:23920]
  N(6)-(1,2-dicarboxyethyl)-AMP = fumarate + AMP [RHEA:16853]
